L-phenylalanine degradation in Atta cephalotes

Class: Amino-acid degradation. Proteins placed by automatic annotation (unreviewed entries).

Sub-pathway: acetoacetate and fumarate from L-phenylalanine
Step 1 of 6: phenylalanine 4-monooxygenase (EC 1.14.16.1). Genes: 105627268 (A0A158P2D6)
  (6R)-L-erythro-5,6,7,8-tetrahydrobiopterin + L-phenylalanine + O2 = (4aS,6R)-4a-hydroxy-L-erythro-5,6,7,8-tetrahydrobiopterin + L-tyrosine [RHEA:20273]
Step 2 of 6: tyrosine transaminase (EC 2.6.1.5); aromatic-amino-acid transaminase (EC 2.6.1.57). Genes: 105623421 (A0A158NRP5)
  L-tyrosine + 2-oxoglutarate = 3-(4-hydroxyphenyl)pyruvate + L-glutamate [RHEA:15093]
Step 4 of 6: homogentisate 1,2-dioxygenase (EC 1.13.11.5). Genes: 105619635 (A0A158NG87)
  homogentisate + O2 = 4-maleylacetoacetate + H(+) [RHEA:15449]
Step 5 of 6: maleylacetoacetate isomerase (EC 5.2.1.2); glutathione transferase (EC 2.5.1.18). Genes: 105621395 (A0A158NL45), 105621396 (A0A158NL46)
  4-maleylacetoacetate = 4-fumarylacetoacetate [RHEA:14817]
  RX + glutathione = an S-substituted glutathione + a halide anion + H(+) [RHEA:16437]
Step 6 of 6: fumarylacetoacetase (EC 3.7.1.2). Genes: 105618473 (A0A158NCY9), 105625320 (A0A158NWY9)
  4-fumarylacetoacetate + H2O = acetoacetate + fumarate + H(+) [RHEA:10244]
